Organism: Actinomadura mexicana. Proteins placed by automatic annotation (unreviewed entries).

Member: D-alanine--D-alanine ligase (EC 6.3.2.4). Genes: ddl (SAMN06265355_102592, A0A238W2R8), ddl (SAMN06265355_106358, A0A238YZA3)
  2 D-alanine + ATP = D-alanyl-D-alanine + ADP + phosphate + H(+) [RHEA:11224]
Member: UDP-N-acetylmuramate dehydrogenase (EC 1.3.1.98). Genes: murB (SAMN06265355_11532, A0A239DKA4)
  UDP-N-acetyl-alpha-D-muramate + NADP(+) = UDP-N-acetyl-3-O-(1-carboxyvinyl)-alpha-D-glucosamine + NADPH + H(+) [RHEA:12248]
Member: glutamate racemase (EC 5.1.1.3). Genes: murI (SAMN06265355_101674, A0A238UZX4)
  L-glutamate = D-glutamate [RHEA:12813]
Member: UDP-N-acetylmuramoyl-L-alanine--D-glutamate ligase (EC 6.3.2.9). Genes: murD (SAMN06265355_105182, A0A238Y323)
  UDP-N-acetyl-alpha-D-muramoyl-L-alanine + D-glutamate + ATP = UDP-N-acetyl-alpha-D-muramoyl-L-alanyl-D-glutamate + ADP + phosphate + H(+) [RHEA:16429]
Member: UDP-N-acetylglucosamine 1-carboxyvinyltransferase (EC 2.5.1.7). Genes: murA (SAMN06265355_12354, A0A239G9G6)
  phosphoenolpyruvate + UDP-N-acetyl-alpha-D-glucosamine = UDP-N-acetyl-3-O-(1-carboxyvinyl)-alpha-D-glucosamine + phosphate [RHEA:18681]
Member: UDP-N-acetylmuramate--L-alanine ligase (EC 6.3.2.8). Genes: murC (SAMN06265355_105179, A0A238Y301)
  UDP-N-acetyl-alpha-D-muramate + L-alanine + ATP = UDP-N-acetyl-alpha-D-muramoyl-L-alanine + ADP + phosphate + H(+) [RHEA:23372]
Member: UDP-N-acetylmuramoyl-L-alanyl-D-glutamate--2,6-diaminopimelate ligase (EC 6.3.2.13). Genes: murE (SAMN06265355_105185, A0A238Y3X2)
  UDP-N-acetyl-alpha-D-muramoyl-L-alanyl-D-glutamate + meso-2,6-diaminopimelate + ATP = UDP-N-acetyl-alpha-D-muramoyl-L-alanyl-gamma-D-glutamyl-meso-2,6-diaminopimelate + ADP + phosphate + H(+) [RHEA:23676]
Member: peptidoglycan glycosyltransferase (EC 2.4.99.28). Genes: rodA (SAMN06265355_10120, A0A238UKS3)
  [GlcNAc-(1->4)-Mur2Ac(oyl-L-Ala-gamma-D-Glu-L-Lys-D-Ala-D-Ala)](n)-di-trans,octa-cis-undecaprenyl diphosphate + beta-D-GlcNAc-(1->4)-Mur2Ac(oyl-L-Ala-gamma-D-Glu-L-Lys-D-Ala-D-Ala)-di-trans,octa-cis-undecaprenyl diphosphate = [GlcNAc-(1->4)-Mur2Ac(oyl-L-Ala-gamma-D-Glu-L-Lys-D-Ala-D-Ala)](n+1)-di-trans,octa-cis-undecaprenyl diphosphate + di-trans,octa-cis-undecaprenyl diphosphate + H(+) [RHEA:23708]
Member: UDP-N-acetylmuramoyl-tripeptide--D-alanyl-D-alanine ligase (EC 6.3.2.10). Genes: murF (SAMN06265355_105184, A0A238Y4K1)
  D-alanyl-D-alanine + UDP-N-acetyl-alpha-D-muramoyl-L-alanyl-gamma-D-glutamyl-meso-2,6-diaminopimelate + ATP = UDP-N-acetyl-alpha-D-muramoyl-L-alanyl-gamma-D-glutamyl-meso-2,6-diaminopimeloyl-D-alanyl-D-alanine + ADP + phosphate + H(+) [RHEA:28374]
Member: phospho-N-acetylmuramoyl-pentapeptide-transferase (EC 2.7.8.13). Genes: mraY (SAMN06265355_105183, A0A238Y2M9)
  UDP-N-acetyl-alpha-D-muramoyl-L-alanyl-gamma-D-glutamyl-meso-2,6-diaminopimeloyl-D-alanyl-D-alanine + di-trans,octa-cis-undecaprenyl phosphate = di-trans,octa-cis-undecaprenyl diphospho-N-acetyl-alpha-D-muramoyl-L-alanyl-D-glutamyl-meso-2,6-diaminopimeloyl-D-alanyl-D-alanine + UMP [RHEA:28386]
Member: undecaprenyldiphospho-muramoylpentapeptide beta-N-acetylglucosaminyltransferase (EC 2.4.1.227). Genes: murG (SAMN06265355_105180, A0A238Y2Z1)
  di-trans,octa-cis-undecaprenyl diphospho-N-acetyl-alpha-D-muramoyl-L-alanyl-D-glutamyl-meso-2,6-diaminopimeloyl-D-alanyl-D-alanine + UDP-N-acetyl-alpha-D-glucosamine = di-trans,octa-cis-undecaprenyl diphospho-[N-acetyl-alpha-D-glucosaminyl-(1->4)]-N-acetyl-alpha-D-muramoyl-L-alanyl-D-glutamyl-meso-2,6-diaminopimeloyl-D-alanyl-D-alanine + UDP + H(+) [RHEA:31227]
Member: lipid II isoglutaminyl synthase (glutamine-hydrolyzing) (EC 6.3.5.13); glutaminase (EC 3.5.1.2). Genes: gatD (SAMN06265355_109149, A0A239AQV7)
  beta-D-GlcNAc-(1->4)-Mur2Ac(oyl-L-Ala-gamma-D-Glu-L-Lys-D-Ala-D-Ala)-di-trans,octa-cis-undecaprenyl diphosphate + L-glutamine + ATP + H2O = beta-D-GlcNAc-(1->4)-Mur2Ac(oyl-L-Ala-D-isoglutaminyl-L-Lys-D-Ala-D-Ala)-di-trans,octa-cis-undecaprenyl diphosphate + L-glutamate + ADP + phosphate + H(+) [RHEA:57928]
  L-glutamine + H2O = L-glutamate + NH4(+) [RHEA:15889]
Member: lipid II isoglutaminyl synthase (glutamine-hydrolyzing) (EC 6.3.5.13). Genes: murT (SAMN06265355_109150, A0A239AST3)
  beta-D-GlcNAc-(1->4)-Mur2Ac(oyl-L-Ala-gamma-D-Glu-L-Lys-D-Ala-D-Ala)-di-trans,octa-cis-undecaprenyl diphosphate + L-glutamine + ATP + H2O = beta-D-GlcNAc-(1->4)-Mur2Ac(oyl-L-Ala-D-isoglutaminyl-L-Lys-D-Ala-D-Ala)-di-trans,octa-cis-undecaprenyl diphosphate + L-glutamate + ADP + phosphate + H(+) [RHEA:57928]
  beta-D-GlcNAc-(1->4)-Mur2Ac(oyl-L-Ala-gamma-D-Glu-L-Lys-D-Ala-D-Ala)-di-trans,octa-cis-undecaprenyl diphosphate + ATP = beta-D-GlcNAc-(1->4)-Mur2Ac(oyl-L-Ala-gamma-D-O-P-Glu-L-Lys-D-Ala-D-Ala)-di-trans,octa-cis-undecaprenyl diphosphate + ADP [RHEA:59488]
  beta-D-GlcNAc-(1->4)-Mur2Ac(oyl-L-Ala-gamma-D-O-P-Glu-L-Lys-D-Ala-D-Ala)-di-trans,octa-cis-undecaprenyl diphosphate + NH4(+) = beta-D-GlcNAc-(1->4)-Mur2Ac(oyl-L-Ala-D-isoglutaminyl-L-Lys-D-Ala-D-Ala)-di-trans,octa-cis-undecaprenyl diphosphate + phosphate + H(+) [RHEA:57932]
Other members. Genes: SAMN06265355_102309 (A0A238VSE2), murJ (SAMN06265355_102583, A0A238W036), SAMN06265355_105299 (A0A238Y906), SAMN06265355_105374 (A0A238YA87), SAMN06265355_107351 (A0A238ZP02), SAMN06265355_108370 (A0A239AET4), SAMN06265355_11342 (A0A239CQ33), SAMN06265355_113221 (A0A239D0C3), SAMN06265355_13226 (A0A239HKV9), SAMN06265355_13227 (A0A239HLP4)

Pathway: peptidoglycan biosynthesis (cell wall biogenesis) in Actinomadura mexicana.
